Vesicle trafficking > post-Golgi trafficking > clathrin coated vesicle (CCV) machinery > TPLATE cargo co-adaptor complex > component CAP1/ECA4
Helianthus annuus, MapMan bin assignment (PLAZA 5.0)

Identifier: 22.3.1.7.6
Parent bin: Vesicle trafficking > post-Golgi trafficking > clathrin coated vesicle (CCV) machinery > TPLATE cargo co-adaptor complex

Genes assigned to this bin (3):
- HanXRQChr02g0050221
- HanXRQChr10g0296821
- HanXRQChr13g0403001
